Organism: Heyndrickxia sporothermodurans. Proteins placed by automatic annotation (unreviewed entries).

Sub-pathway: (S)-malate from isocitrate
Step 2 of 2: malate synthase (EC 2.3.3.9). Genes: glcB (B4102_2424, A0A150LCE1), B4102_0151 (A0A150LDC5)
  glyoxylate + acetyl-CoA + H2O = (S)-malate + CoA + H(+) [RHEA:18181]

Pathway: glyoxylate cycle (carbohydrate metabolism) in Heyndrickxia sporothermodurans.
